Photosynthesis > photophosphorylation > photosystem II > assembly > membrane fusion protein (VIPP)
Phyllostachys edulis, MapMan bin assignment (PLAZA 5.0)

Identifier: 1.1.1.3.24
Parent bin: Photosynthesis > photophosphorylation > photosystem II > assembly

Genes assigned to this bin (2):
- PH02Gene27120
- PH02Gene23418
